Pathway: Oxidative phosphorylation - Anastrepha ludens (Mexican fruit fly)
KEGG pathway alud00190
Organism: Anastrepha ludens (Mexican fruit fly) (Eukaryotes > Animals > Insects > Diptera)
The steps and any description are KEGG's general ones. This genome's genes are matched to them by orthology.
Class: Metabolism > Energy metabolism

[Reactions]
  Succinate + Quinone => Fumarate + Hydroquinone. Quinone + Succinate <=> Hydroquinone + Fumarate (R02164, EC 1.3.5.1). Catalysed by succinate dehydrogenase (ubiquinone) flavoprotein subunit: SdhA (128865763), 128866793; succinate dehydrogenase (ubiquinone) iron-sulfur subunit: 128856781, SdhB (128865708); succinate dehydrogenase (ubiquinone) cytochrome b560 subunit: SdhC (128870567); succinate dehydrogenase (ubiquinone) membrane anchor subunit: SdhD (128854963).
  Ubiquinone + NADH + H+ => Ubiquinol + NAD+. Ubiquinone + NADH + H+ + 4 H+ <=> Ubiquinol + NAD+ + 4 H+ (R11945, EC 7.1.1.2). Catalysed by NADH-ubiquinone oxidoreductase chain 6: 128864711; NADH dehydrogenase (ubiquinone) Fe-S protein 1: ND-75 (128856870); NADH dehydrogenase (ubiquinone) Fe-S protein 2: ND-49 (128863377), ND-49L (128864673); NADH dehydrogenase (ubiquinone) Fe-S protein 3: ND-30 (128860284); NADH dehydrogenase (ubiquinone) Fe-S protein 7: 128856865, 128856869; NADH dehydrogenase (ubiquinone) Fe-S protein 8: ND-23 (128865066); NADH dehydrogenase (ubiquinone) flavoprotein 1: 128856654, ND-51 (128864003); NADH dehydrogenase (ubiquinone) flavoprotein 2: ND-24 (128856640).
  Ubiquinone + Succinate <=> Ubiquinol + Fumarate (R13223, EC 1.3.5.1). Catalysed by succinate dehydrogenase (ubiquinone) flavoprotein subunit: SdhA, 128866793; succinate dehydrogenase (ubiquinone) iron-sulfur subunit: 128856781, SdhB.

[Other genes on the map]
  ND-18 (128859246): NADH dehydrogenase [ubiquinone] iron-sulfur protein 4, mitochondrial [K03937]
  ND-15 (128865073): NADH dehydrogenase [ubiquinone] iron-sulfur protein 5 [K03938]
  ND-13A (128863297): NADH dehydrogenase [ubiquinone] iron-sulfur protein 6, mitochondrial [K03939]
  128864827: probable NADH dehydrogenase [ubiquinone] iron-sulfur protein 6, mitochondrial [K03939]
  ND-MWFE (128868598): uncharacterized protein LOC128868598 [K03945]
  ND-B8 (128865378): NADH dehydrogenase [ubiquinone] 1 alpha subcomplex subunit 2 [K03946]
  ND-MLRQ (128866480): cytochrome c oxidase subunit NDUFA4 [K03948]
  ND-13B (128858569): NADH dehydrogenase [ubiquinone] 1 alpha subcomplex subunit 5 isoform X1 [K03949]
  ND-B14 (128867887): NADH dehydrogenase [ubiquinone] 1 alpha subcomplex subunit 6 [K03950]
  ND-B14.5A (128859105): NADH dehydrogenase [ubiquinone] 1 alpha subcomplex subunit 7 [K03951]
  ND-19 (128865788): NADH dehydrogenase [ubiquinone] 1 alpha subcomplex subunit 8 [K03952]
  ND-39 (128860083): NADH dehydrogenase [ubiquinone] 1 alpha subcomplex subunit 9, mitochondrial [K03953]
  ND-42 (128859356): NADH dehydrogenase [ubiquinone] 1 alpha subcomplex subunit 10, mitochondrial [K03954]
  ND-ACP (128862202): acyl carrier protein, mitochondrial isoform X1 [K03955]
  ND-B14.7 (128866195): NADH dehydrogenase [ubiquinone] 1 alpha subcomplex subunit 11 [K03956]
  ND-B17.2 (128864184): probable NADH dehydrogenase [ubiquinone] 1 alpha subcomplex subunit 12 [K11352]
  ND-B16.6 (128859326): NADH dehydrogenase [ubiquinone] 1 alpha subcomplex subunit 13 [K11353]
  ND-MNLL (128856632): NADH dehydrogenase [ubiquinone] 1 beta subcomplex subunit 1 [K03957]
  128864262: NADH dehydrogenase [ubiquinone] 1 beta subcomplex subunit 2, mitochondrial-like [K03958]
  ND-B12 (128866274): NADH dehydrogenase [ubiquinone] 1 beta subcomplex subunit 3 [K03959]
  ND-B15 (128865999): uncharacterized protein LOC128865999 [K03960]
  ND-SGDH (128861345): NADH dehydrogenase [ubiquinone] 1 beta subcomplex subunit 5, mitochondrial [K03961]
  ND-B17 (128864998): uncharacterized protein LOC128864998 [K03962]
  ND-B18 (128857787): NADH dehydrogenase [ubiquinone] 1 beta subcomplex subunit 7 [K03963]
  ND-ASHI (128856674): NADH dehydrogenase [ubiquinone] 1 beta subcomplex subunit 8, mitochondrial [K03964]
  ND-B22 (128863337): NADH dehydrogenase [ubiquinone] 1 beta subcomplex subunit 9 [K03965]
  ND-PDSW (128863590): NADH dehydrogenase [ubiquinone] 1 beta subcomplex subunit 10 [K03966]
  NP15.6 (128855905): NADH dehydrogenase [ubiquinone] 1 beta subcomplex subunit 11, mitochondrial [K11351]
  ND-B14.5B (128863561): NADH dehydrogenase [ubiquinone] 1 subunit C2 [K03968]
  128856321: cytochrome b-c1 complex subunit Rieske, mitochondrial-like [K00411; EC 7.1.1.8]
  RFeSP (128862874): cytochrome b-c1 complex subunit Rieske, mitochondrial [K00411; EC 7.1.1.8]
  Cyt-c1 (128862420): cytochrome c1, heme protein, mitochondrial [K00413]
  UQCR-C2 (128859773): cytochrome b-c1 complex subunit 2, mitochondrial [K00415]
  UQCR-11 (128866632): cytochrome b-c1 complex subunit 6, mitochondrial [K00416]
  UQCR-14 (128857902): cytochrome b-c1 complex subunit 7 [K00417]
  UQCR-Q (128861643): cytochrome b-c1 complex subunit 8 [K00418]
  ox (128868890): cytochrome b-c1 complex subunit 9 [K00419]
  UQCR-6.4 (128865948): uncharacterized protein LOC128865948 [K00420]
  Cox10 (128863076): protoheme IX farnesyltransferase, mitochondrial isoform X1 [K02257; EC 2.5.1.141]
  128856568: cytochrome c oxidase subunit 4 isoform 1, mitochondrial-like [K02263]
  COX4 (128864264): cytochrome c oxidase subunit 4 isoform 1, mitochondrial [K02263]
  128871648: cytochrome c oxidase subunit 5A, mitochondrial-like [K02264]
  128871649: cytochrome c oxidase subunit 5A, mitochondrial-like [K02264]
  128863356: cytochrome c oxidase subunit 5B, mitochondrial-like [K02265]
  128863357: cytochrome c oxidase subunit 5B, mitochondrial-like [K02265]
  128860374: cytochrome c oxidase subunit 6A, mitochondrial-like [K02266]
  levy (128868885): cytochrome c oxidase subunit 6A1, mitochondrial [K02266]
  128857283: uncharacterized protein LOC128857283 [K02267]
  COX6CL (128856516): cytochrome c oxidase subunit 6C [K02268]
  cype (128863678): cytochrome c oxidase subunit 6C-1 [K02268]
  128855556: cytochrome c oxidase subunit 7A-related protein, mitochondrial-like [K02270]
  COX7A (128855557): cytochrome c oxidase subunit 7A, mitochondrial [K02270]
  128867525: cytochrome c oxidase subunit 7C, mitochondrial-like [K02272]
  COX8 (128860498): uncharacterized protein LOC128860498 [K02273]
  Cox11 (128860134): cytochrome c oxidase assembly protein COX11, mitochondrial [K02258]
  128868171: cytochrome c oxidase assembly protein COX15 homolog [K02259; EC 1.17.99.9]
  Cox17 (128858629): cytochrome c oxidase copper chaperone [K02260]
  128863591: cytochrome c-like [K08738]
  Cyt-c-p (128863930): cytochrome c-2 [K08738]
  128866592: cytochrome c-2-like [K08738]
  blw (128866580): ATP synthase subunit alpha, mitochondrial [K02132]
  128856128: ATP synthase subunit beta, mitochondrial-like [K02133; EC 7.1.2.2]
  ATPsynbeta (128869164): ATP synthase subunit beta, mitochondrial [K02133; EC 7.1.2.2]
  128869185: ATP synthase subunit beta, mitochondrial [K02133; EC 7.1.2.2]
  ATPsyngamma (128857031): ATP synthase subunit gamma, mitochondrial [K02136]
  ATPsyndelta (128856775): ATP synthase subunit delta, mitochondrial [K02134]
  sun (128857769): protein stunted isoform X1 [K02135]
  ATPsynO (128862781): ATP synthase subunit O, mitochondrial [K02137]
  ATPsynB (128859597): ATP synthase subunit b, mitochondrial [K02127]
  ATPsynC (128854747): ATP synthase lipid-binding protein, mitochondrial [K02128]
  ATPsynD (128860578): ATP synthase subunit d, mitochondrial [K02138]
  ATPsynE (128855107): ATP synthase subunit e, mitochondrial [K02129]
  ATPsynF (128866494): putative ATP synthase subunit f, mitochondrial [K02130]
  ATPsynG (128858951): ATP synthase subunit g, mitochondrial [K02140]
  ATPsynCF6 (128855443): ATP synthase-coupling factor 6, mitochondrial [K02131]
  128863000: V-type proton ATPase catalytic subunit A [K02145; EC 7.1.2.2]
  128863551: V-type proton ATPase catalytic subunit A [K02145; EC 7.1.2.2]
  128864283: V-type proton ATPase catalytic subunit A-like [K02145; EC 7.1.2.2]
  Vha55 (128854817): V-type proton ATPase subunit B [K02147]
  Vha44 (128868205): V-type proton ATPase subunit C isoform X1 [K02148]
  Vha36-3 (128859074): V-type proton ATPase subunit D 1 [K02149]
  128860642: V-type proton ATPase subunit D 2-like [K02149]
  Vha26 (128871566): V-type proton ATPase subunit E [K02150]
  Vha14-1 (128866633): V-type proton ATPase subunit F 1 [K02151]
  128866779: V-type proton ATPase subunit F-like [K02151]
  Vha13 (128856938): V-type proton ATPase subunit G [K02152]
  128859017: V-type proton ATPase subunit G-like [K02152]
  128861903: probable V-type proton ATPase subunit G [K02152]
  VhaSFD (128865255): V-type proton ATPase subunit H isoform X1 [K02144]
  Vha100-1 (128855328): V-type proton ATPase 116 kDa subunit a 1 isoform X1 [K02154]
  128856048: V-type proton ATPase 116 kDa subunit a 1-like [K02154]
  128856049: V-type proton ATPase 116 kDa subunit a 1-like [K02154]
  128856050: V-type proton ATPase 116 kDa subunit a1-like [K02154]
  128864299: V-type proton ATPase 116 kDa subunit a 1-like [K02154]
  Vha100-3 (128867770): V-type proton ATPase 116 kDa subunit a 1 [K02154]
  Vha16-1 (128868111): V-type proton ATPase 16 kDa proteolipid subunit c [K02155]
  VhaPPA1-1 (128870584): V-type proton ATPase 21 kDa proteolipid subunit c'' [K03661]
  VhaAC39-1 (128857013): V-type proton ATPase subunit d 1 [K02146]
  VhaM9.7-a (128857357): V-type proton ATPase subunit e [K02153]
  VhaM9.7-b (128862207): V-type proton ATPase subunit e [K02153]
  128864552: V-type proton ATPase subunit S1-like [K03662]
  VhaAC45 (128867497): V-type proton ATPase subunit S1 [K03662]
  Nurf-38 (128865932): inorganic pyrophosphatase [K11726; EC 3.6.1.1]

[Modules complete in this genome]
  NADH dehydrogenase (ubiquinone) Fe-S protein/flavoprotein complex, mitochondria (M00143)
  Succinate dehydrogenase (ubiquinone) (M00148)
  V-type ATPase, eukaryotes (M00160)
